A KEGG organism pathway
Organism: Nyctereutes procyonoides (raccoon dog) (Eukaryotes > Animals > Mammals > Carnivora)
Genes are placed on KEGG's reference pathway by orthology. The organism may not use every step.

Interactions and regulation (reference wiring, genes placed by orthology):
- Key: -> activation, -| inhibition, => induced expression, =| repressed expression, --- binding, -+- dissociation, ..> indirect effect, -/- lost interaction, ... state change.
- SHH -| PTCH1
- TP53 -/- CDKN1A; GADD45G/GADD45A/GADD45B; BAX; BAK1; DDB2; POLK
- SMO -> SUFU
- SUFU -/- GLI1/GLI2/GLI3
- GLI1/GLI2/GLI3 => BMP2/BMP4; HHIP; GLI1; PTCH1/PTCH2; WNT2B group (WNT2B, WNT2, WNT3, WNT3A, WNT4, WNT5B, WNT5A, WNT6, WNT7B, WNT7A, WNT8B, WNT8A, WNT9B, WNT9A, WNT10B, WNT10A, WNT11, WNT16, WNT1)
- WNT2B group -> FZD2 group (FZD2, FZD3, FZD4, FZD8, FZD5, FZD6, FZD1, FZD7, FZD10, FZD9)
- FZD2 group -> DVL2/DVL1/DVL3
- DVL2/DVL1/DVL3 -| GSK3B
- GSK3B -| CTNNB1
- CTNNB1 -> TCF7 group (TCF7, TCF7L1, TCF7L2, LEF1)
- KIF7 --- SUFU

Genes:
- WNT2B (129501220): protein Wnt-2b isoform X1 [K00182]
- WNT2 (129502893): protein Wnt-2 [K00182]
- WNT3 (129506798): LOW QUALITY PROTEIN: proto-oncogene Wnt-3 [K00312]
- WNT3A (129515047): protein Wnt-3a [K00312]
- WNT4 (129513678): protein Wnt-4 isoform X1 [K00408]
- WNT5B (129503341): protein Wnt-5b isoform X1 [K00444]
- WNT5A (129521805): protein Wnt-5a isoform X1 [K00444]
- WNT6 (129523023): protein Wnt-6 [K00445]
- WNT7B (129511925): protein Wnt-7b isoform X1 [K00572]
- WNT7A (129521980): protein Wnt-7a [K00572]
- WNT8B (129493561): protein Wnt-8b [K00714]
- WNT8A (129494611): protein Wnt-8a [K00714]
- WNT9B (129500703): protein Wnt-9b [K01064]
- WNT9A (129514999): protein Wnt-9a [K01064]
- WNT10B (129517200): protein Wnt-10b [K01357]
- WNT10A (129522994): protein Wnt-10a [K01357]
- WNT11 (129506696): protein Wnt-11 [K01384]
- WNT16 (129502963): protein Wnt-16 isoform X1 [K01558]
- APC (129519526): adenomatous polyposis coli protein isoform X1 [K02085]
- APC2 (129521503): LOW QUALITY PROTEIN: adenomatous polyposis coli protein 2 [K02085]
- CTNNB1 (129506984): catenin beta-1 [K02105]
- AXIN1 (129519365): axin-1 isoform X1 [K02157]
- BAX (129501028): apoptosis regulator BAX isoform X1 [K02159]
- FZD2 (129510346): frizzled-2 [K02235]
- FZD3 (129493707): frizzled-3 [K02329]
- DVL2 (129496981): segment polarity protein dishevelled homolog DVL-2 isoform X1 [K02353]
- DVL1 (129497764): segment polarity protein dishevelled homolog DVL-1 isoform X1 [K02353]
- DVL3 (129498669): segment polarity protein dishevelled homolog DVL-3 isoform X1 [K02353]
- FZD4 (129506743): frizzled-4 [K02354]
- FZD8 (129499073): frizzled-8 [K02375]
- FZD5 (129522741): LOW QUALITY PROTEIN: frizzled-5 [K02375]
- FZD6 (129495713): frizzled-6 isoform X1 [K02376]
- FZD1 (129498263): frizzled-1 [K02432]
- FZD7 (129522877): frizzled-7 isoform X1 [K02432]
- TCF7 (129494859): transcription factor 7 isoform X1 [K02620]
- FZD10 (129508175): frizzled-10 [K02842]
- FZD9 (129519529): frizzled-9 [K02842]
- GSK3B (129503652): glycogen synthase kinase-3 beta isoform X1 [K03083; EC 2.7.11.26]
- WNT1 (129517408): proto-oncogene Wnt-1 [K03209]
- POLK (129521032): DNA polymerase kappa isoform X1 [K03511; EC 2.7.7.7]
- AXIN2 (129507164): axin-2 isoform X1 [K04385]
- GADD45G (129500388): growth arrest and DNA damage-inducible protein GADD45 gamma isoform X1 [K04402]
- GADD45A (129519073): growth arrest and DNA damage-inducible protein GADD45 alpha [K04402]
- GADD45B (129521889): growth arrest and DNA damage-inducible protein GADD45 beta [K04402]
- TP53 (129497070): cellular tumor antigen p53 isoform X1 [K04451]
- TCF7L1 (129510910): transcription factor 7-like 1 [K04490]
- TCF7L2 (129493862): transcription factor 7-like 2 isoform X1 [K04491]
- LEF1 (129521205): lymphoid enhancer-binding factor 1 isoform X1 [K04492]
- BMP4 (129496358): bone morphogenetic protein 4 [K04662]
- PTCH1 (129499614): protein patched homolog 1 isoform X1 [K06225]
- SMO (129498224): smoothened homolog [K06226]
- SUFU (129523424): suppressor of fused [K06229]
- GLI3 (129494414): transcriptional activator GLI3 isoform X1 [K06230]
- HHIP (129516987): hedgehog-interacting protein isoform X1 [K06231]
- CDKN1A (129512989): cyclin-dependent kinase inhibitor 1 [K06625]
- DDB2 (129499055): DNA damage-binding protein 2 isoform X1 [K10140]
- PTCH2 (129520875): patched 2 [K11101]
- SHH (129516222): sonic hedgehog protein [K11988]
- BAK1 (129513046): bcl-2 homologous antagonist/killer isoform X1 [K14021]
- GLI1 (129512054): zinc finger protein GLI1 isoform X1 [K16797]
- GLI2 (129503780): zinc finger protein GLI2 [K16798]
- KIF7 (129510325): kinesin-like protein KIF7 isoform X1 [K18806]
- BMP2 (129497445): bone morphogenetic protein 2 [K21283]

This pathway is Basal cell carcinoma - Nyctereutes procyonoides (raccoon dog).
KEGG pathway npo05217
Class: Human Diseases > Cancer: specific types
